N(7)-methylguanine-tRNA biosynthesis in Streptomyces colonosanans

Class: tRNA modification. Proteins placed by automatic annotation (unreviewed entries).

Member: tRNA (guanine(46)-N(7))-methyltransferase (EC 2.1.1.33). Genes: trmB (BIV24_15200, A0A1S2PEQ3)
  guanosine(46) in tRNA + S-adenosyl-L-methionine = N(7)-methylguanosine(46) in tRNA + S-adenosyl-L-homocysteine [RHEA:42708]
